IMP biosynthesis via salvage pathway in Prosthecobacter fusiformis

Class: Purine metabolism. Proteins placed by automatic annotation (unreviewed entries).

Sub-pathway: IMP from hypoxanthine
Step 1 of 1: hypoxanthine phosphoribosyltransferase (EC 2.4.2.8). Genes: EI77_00729 (A0A4R7SQT2)
  IMP + diphosphate = hypoxanthine + 5-phospho-alpha-D-ribose 1-diphosphate [RHEA:17973]
  GMP + diphosphate = guanine + 5-phospho-alpha-D-ribose 1-diphosphate [RHEA:25424]
